Organism: Alectura lathami. Proteins placed by automatic annotation (unreviewed entries).

Other members. Genes: Pts (ALELAT_R06412, A0A7L0WM46)

Pathway: tetrahydrobiopterin biosynthesis (cofactor biosynthesis) in Alectura lathami.
